L-valine biosynthesis in Leptospira borgpetersenii serovar Hardjo-bovis str. JB197

Class: Amino-acid biosynthesis. Proteins placed by automatic annotation (unreviewed entries).

Sub-pathway: L-valine from pyruvate
Step 1 of 4: acetolactate synthase (EC 2.2.1.6). Genes: ilvH (LBJ_1077, Q04TS0), LBJ_1076 (Q04TS1)
  2 pyruvate + H(+) = (2S)-2-acetolactate + CO2 [RHEA:25249]
Step 4 of 4: branched-chain-amino-acid transaminase (EC 2.6.1.42). Genes: ilvE (LBJ_0002, Q04WF9)
  L-isoleucine + 2-oxoglutarate = (S)-3-methyl-2-oxopentanoate + L-glutamate [RHEA:24801]
  L-valine + 2-oxoglutarate = 3-methyl-2-oxobutanoate + L-glutamate [RHEA:24813]
  L-leucine + 2-oxoglutarate = 4-methyl-2-oxopentanoate + L-glutamate [RHEA:18321]
